A KEGG organism pathway
Organism: Jeotgalibacillus sp. 10bf12
Genes are placed on KEGG's reference pathway by orthology. The organism may not use every step.
Only part of this genome's gene assignments is listed here.

Reactions
Fumarate <=> (S)-Malate. (S)-Malate <=> Fumarate + H2O (R01082, EC 4.2.1.2). Catalysed by fumarate hydratase, class II: fumC (DH10bf12_10155).
Pyruvate => Oxaloacetate. ATP + Pyruvate + HCO3- <=> ADP + Orthophosphate + Oxaloacetate (R00344, EC 6.4.1.1). Catalysed by pyruvate carboxylase: pyc (DH10bf12_11345).
Succinate => Succinyl-CoA. ATP + Succinate + CoA <=> ADP + Orthophosphate + Succinyl-CoA (R00405, EC 6.2.1.5). Catalysed by succinyl-CoA synthetase alpha subunit: sucD (DH10bf12_11925); succinyl-CoA synthetase beta subunit: sucC (DH10bf12_11920).
Acetate => Acetyl-CoA. ATP + Acetate + CoA <=> AMP + Diphosphate + Acetyl-CoA (R00235, EC 6.2.1.1). Catalysed by acetyl-CoA synthetase: mbcS (DH10bf12_06725), acsA (DH10bf12_15810).

Name of this pathway: Carbon fixation pathways in prokaryotes - Jeotgalibacillus sp. 10bf12
KEGG pathway jeb00720
Class: Metabolism > Energy metabolism
